Organism: Mangrovibacter phragmitis. Proteins placed by automatic annotation (unreviewed entries).

Sub-pathway: L-leucine from 3-methyl-2-oxobutanoate
Step 1 of 4: 2-isopropylmalate synthase (EC 2.3.3.13). Genes: leuA (A9B99_10045, A0A1B7L2K7)
  3-methyl-2-oxobutanoate + acetyl-CoA + H2O = (2S)-2-isopropylmalate + CoA + H(+) [RHEA:21524]
Step 2 of 4: 3-isopropylmalate dehydratase (EC 4.2.1.33). Genes: leuC (A9B99_10035, A0A1B7L2L2), leuD (A9B99_10030, A0A1B7L303)
  (2R,3S)-3-isopropylmalate = (2S)-2-isopropylmalate [RHEA:32287]
Step 3 of 4: 3-isopropylmalate dehydrogenase (EC 1.1.1.85). Genes: leuB (A9B99_10040, A0A1B7L2Q2)
  (2R,3S)-3-isopropylmalate + NAD(+) = 4-methyl-2-oxopentanoate + CO2 + NADH [RHEA:32271]
Step 4 of 4: branched-chain-amino-acid transaminase (EC 2.6.1.42). Genes: ilvE (A9B99_21345, A0A1B7L524)
  L-valine + 2-oxoglutarate = 3-methyl-2-oxobutanoate + L-glutamate [RHEA:24813]
  L-leucine + 2-oxoglutarate = 4-methyl-2-oxopentanoate + L-glutamate [RHEA:18321]
  L-isoleucine + 2-oxoglutarate = (S)-3-methyl-2-oxopentanoate + L-glutamate [RHEA:24801]

Pathway: L-leucine biosynthesis (amino-acid biosynthesis) in Mangrovibacter phragmitis.
